A KEGG organism pathway
Organism: Apis florea (little honeybee) (Eukaryotes > Animals > Insects > Hymenoptera)
The steps and any description are KEGG's general ones. This genome's genes are matched to them by orthology.

## Reaction sequence 1
1. Propanoyl-CoA <=> Propenoyl-CoA. Electron-transferring flavoprotein + Propanoyl-CoA <=> Reduced electron-transferring flavoprotein + Propenoyl-CoA (R04432, EC 1.3.8.1). Catalysed by butyryl-CoA dehydrogenase: Arc42 (100864255). Alternatively: Propanoyl-CoA + Oxygen <=> Propenoyl-CoA + Hydrogen peroxide (R12356, EC 1.3.3.6). Catalysed by acyl-CoA oxidase: LOC100870503 (100870503), LOC100863976 (100863976).
2. Propenoyl-CoA <=> 3-Hydroxypropionyl-CoA. 3-Hydroxypropionyl-CoA <=> Propenoyl-CoA + H2O (R03045, EC 4.2.1.17). Catalysed by enoyl-CoA hydratase: Echs1 (100867360); enoyl-CoA hydratase / long-chain 3-hydroxyacyl-CoA dehydrogenase: Mtpalpha (100869526).
3. 3-Hydroxypropionyl-CoA <=> 3-Hydroxypropanoate. 3-Hydroxypropanoate + CoA <=> 3-Hydroxypropionyl-CoA + H2O (R03158, EC 3.1.2.4). Catalysed by 3-hydroxyisobutyryl-CoA hydrolase: Hibch (100863095).
4. 3-Hydroxypropanoate <=> 3-Oxopropanoate. 3-Hydroxypropanoate + NAD+ <=> 3-Oxopropanoate + NADH + H+ (R01608, EC 1.1.1.59). Catalysed by 3-hydroxyisobutyrate/3-hydroxypropionate dehydrogenase: 100865678.
5. 3-Oxopropanoate => Acetyl-CoA. 3-Oxopropanoate + CoA + NAD+ <=> Acetyl-CoA + CO2 + NADH + H+ (R00705, EC 1.2.1.18, 1.2.1.27). Catalysed by malonate-semialdehyde dehydrogenase (acetylating) / methylmalonate-semialdehyde dehydrogenase: 100865078. Alternatively: 3-Oxopropanoate + CoA + NADP+ <=> Acetyl-CoA + CO2 + NADPH + H+ (R00706, EC 1.2.1.18). Catalysed by malonate-semialdehyde dehydrogenase (acetylating) / methylmalonate-semialdehyde dehydrogenase: 100865078.

## Reaction sequence 2
1. Uracil <=> 5,6-Dihydrouracil. 5,6-Dihydrouracil + NADP+ <=> Uracil + NADPH + H+ (R00978, EC 1.3.1.2). Catalysed by dihydropyrimidine dehydrogenase (NADP+): su(r) (100872146).
2. 5,6-Dihydrouracil <=> 3-Ureidopropionate. 5,6-Dihydrouracil + H2O <=> 3-Ureidopropionate (R02269, EC 3.5.2.2). Catalysed by dihydropyrimidinase: CRMP (100866556).
3. 3-Ureidopropionate <=> beta-Alanine. 3-Ureidopropionate + H2O <=> beta-Alanine + CO2 + Ammonia (R00905, EC 3.5.1.6). Catalysed by beta-ureidopropionase: pyd3 (100867243).
4. New starting compound: Thymine => (R)-5,6-Dihydrothymine. (R)-5,6-Dihydrothymine + NADP+ <=> Thymine + NADPH + H+ (R01415, EC 1.3.1.2). Catalysed by dihydropyrimidine dehydrogenase (NADP+): su(r).
5. (R)-5,6-Dihydrothymine => (R)-3-Ureidoisobutyrate. (R)-5,6-Dihydrothymine + H2O <=> (R)-3-Ureidoisobutyrate (R03055, EC 3.5.2.2). Catalysed by dihydropyrimidinase: CRMP.
6. (R)-3-Ureidoisobutyrate => (R)-3-Amino-2-methylpropanoate. (R)-3-Ureidoisobutyrate + H2O <=> (R)-3-Amino-2-methylpropanoate + CO2 + Ammonia (R04666, EC 3.5.1.6). Catalysed by beta-ureidopropionase: pyd3.

## Further reactions
  beta-Alanine <=> 3-Oxopropanoate. beta-Alanine + 2-Oxoglutarate <=> 3-Oxopropanoate + L-Glutamate (R00908, EC 2.6.1.19). Catalysed by 4-aminobutyrate aminotransferase / (S)-3-amino-2-methylpropionate transaminase: Gabat (100865922), 100862928.
  Carnosine => beta-Alanine + L-Histidine. Carnosine + H2O <=> beta-Alanine + L-Histidine (R01166, EC 3.4.13.18). Catalysed by cytosolic nonspecific dipeptidase: Cndp2 (100871423).
  L-Aspartate => beta-Alanine. L-Aspartate <=> beta-Alanine + CO2 (R00489, EC 4.1.1.11, 4.1.1.15). Catalysed by glutamate decarboxylase: Gad1 (100870977); sulfinoalanine decarboxylase / aspartate 1-decarboxylase: black (100869624), 100863799, 100868720.
  Malonyl-CoA => Acetyl-CoA. Malonyl-CoA <=> Acetyl-CoA + CO2 (R00233, EC 4.1.1.9). Catalysed by malonyl-CoA decarboxylase: 105736752.
  Spermine => Spermidine + 3-Aminopropanal. Spermine + Oxygen + H2O <=> Spermidine + 3-Aminopropanal + Hydrogen peroxide (R09076, EC 1.5.3.16). Catalysed by spermine oxidase: 100871250.
  3-Aminopropanal => beta-Alanine. 3-Aminopropanal + NAD+ + H2O <=> beta-Alanine + NADH + H+ (R00904, EC 1.2.1.3, 1.2.1.5). Catalysed by aldehyde dehydrogenase (NAD+): Aldh (100867971), 100864187; aldehyde dehydrogenase (NAD(P)+): Aldh-III (100868513); aldehyde dehydrogenase family 7 member A1: Aldh7A1 (100863802).
  4-Aminobutyraldehyde => 4-Aminobutanoate. 4-Aminobutyraldehyde + NAD+ + H2O <=> 4-Aminobutanoate + NADH + H+ (R02549, EC 1.2.1.3). Catalysed by aldehyde dehydrogenase (NAD+): Aldh, 100864187; aldehyde dehydrogenase family 7 member A1: Aldh7A1.

## Compounds on the reference map, across all species
Acetyl-CoA; L-Aspartate; Malonyl-CoA; beta-Alanine; Propanoyl-CoA; Uracil; L-Histidine; 3-Oxopropanoate; Spermidine; 4-Aminobutanoate; Malonate; Carnosine; 5,6-Dihydrouracil; 4-Aminobutyraldehyde; Spermine; Propynoate; Pantothenate; Propenoyl-CoA; 1,3-Diaminopropane; 3-Hydroxypropanoate; N-Acetyl-beta-alanine; beta-Alanyl-N(pi)-methyl-L-histidine; beta-Alanyl-CoA; 3-Ureidopropionate; D-4'-Phosphopantothenate; Quinolinate; beta-Alanyl-L-arginine; beta-Alanyl-L-lysine; 3-Aminopropanal; 3-Hydroxypropionyl-CoA; beta-Nitropropanoate; 3-Aminopropiononitrile

The pathway described above: beta-Alanine metabolism - Apis florea (little honeybee)
KEGG pathway aflr00410
Class: Metabolism > Metabolism of other amino acids

## Modules complete in this genome
  Pyrimidine degradation, uracil => beta-alanine, thymine => 3-aminoisobutanoate (M00046)
  Malonate semialdehyde pathway, propanoyl-CoA => acetyl-CoA (M00013)

## Related pathways
  Fatty acid biosynthesis; Pyrimidine metabolism; Alanine, aspartate and glutamate metabolism; Arginine and proline metabolism; Propanoate metabolism; Pantothenate and CoA biosynthesis
